Multi-process regulation > Programmed Cell Death (PCD) system > PCD regulatory factor (PDCD5)
Vanilla planifolia, MapMan bin assignment (PLAZA 5.0)

Identifier: 27.2.8
Parent bin: Multi-process regulation > Programmed Cell Death (PCD) system

Genes assigned to this bin (2):
- HPP92_021556
- HPP92_021557
